Nucleotide salvage pathway in Paeniclostridium sordellii MGYG HGUT 00157
Subsystem of AGORA2 Paeniclostridium sordellii MGYG HGUT 00157, a genome-scale metabolic model of Paeniclostridium sordellii MGYG HGUT 00157, version 2.01. It holds 4 reactions and 5 genes.
Reactions are grouped by the subsystem they have in other AGORA2 strains.

1. Adenine Phosphoribosyltransferase (ADPT), EC 2.4.2.7, 2.4.2.8
   Adenine + 5-Phospho-alpha-D-ribose 1-diphosphate -> AMP + Diphosphate  (cytoplasm)
   Genes: Paeniclostridium_sordellii_MGYG_HGUT_00157__.RAST.CDS.539

2. Guanine Phosphoribosyltransferase (GUAPRT), EC 2.4.2.22, 2.4.2.7, 2.4.2.8
   Guanine + 5-Phospho-alpha-D-ribose 1-diphosphate -> GMP + Diphosphate  (cytoplasm)
   Genes: Paeniclostridium_sordellii_MGYG_HGUT_00157__.RAST.CDS.156 or Paeniclostridium_sordellii_MGYG_HGUT_00157__.RAST.CDS.978

3. Hypoxanthine Phosphoribosyltransferase (Hypoxanthine) (HXPRT), EC 2.4.2.8
   Hypoxanthine + 5-Phospho-alpha-D-ribose 1-diphosphate -> IMP + Diphosphate  (cytoplasm)
   Genes: Paeniclostridium_sordellii_MGYG_HGUT_00157__.RAST.CDS.978 or Paeniclostridium_sordellii_MGYG_HGUT_00157__.RAST.CDS.156

4. uracil phosphoribosyltransferase (UPPRT), EC 2.4.2.9
   5-Phospho-alpha-D-ribose 1-diphosphate + uracil -> Diphosphate + UMP  (cytoplasm)
   Genes: Paeniclostridium_sordellii_MGYG_HGUT_00157__.RAST.CDS.82 and (Paeniclostridium_sordellii_MGYG_HGUT_00157__.RAST.CDS.82 or Paeniclostridium_sordellii_MGYG_HGUT_00157__.RAST.CDS.1506)

Genes: Paeniclostridium_sordellii_MGYG_HGUT_00157__.RAST.CDS.539, Paeniclostridium_sordellii_MGYG_HGUT_00157__.RAST.CDS.156, Paeniclostridium_sordellii_MGYG_HGUT_00157__.RAST.CDS.978, Paeniclostridium_sordellii_MGYG_HGUT_00157__.RAST.CDS.82, Paeniclostridium_sordellii_MGYG_HGUT_00157__.RAST.CDS.1506